Organism: Prescottella equi DSSKP-R-001, genome GCF_003013675.1 (Actinomycetota); 26 of 67 orthologous groups of one pathway present.

- DusA, tRNA-dihydrouridine synthase (COG0042; EC 1.3.1.91): C7H75_RS04585 (WP_005515348.1, 380 aa)
- MiaA, tRNA A37 N6-isopentenylltransferase MiaA (COG0324; EC 2.5.1.75): C7H75_RS10880 (WP_106851343.1, 311 aa)
- MiaB, tRNA A37 methylthiotransferase MiaB (COG0621; EC 2.8.4.3): C7H75_RS10860 (WP_005513707.1, 505 aa)
- TsaB, tRNA A37 threonylcarbamoyladenosine modification protein TsaB (COG1214): C7H75_RS18390 (WP_081120848.1, 217 aa)
- TsaC, tRNA A37 threonylcarbamoyladenosine synthetase subunit TsaC/SUA5/YrdC (COG0009; EC 2.7.7.87): C7H75_RS09740 (WP_005514011.1, 219 aa)
- TsaD, tRNA A37 threonylcarbamoyltransferase TsaD (COG0533; EC 2.3.1.234): C7H75_RS18380 (WP_005518444.1, 346 aa)
- TsaE, tRNA A37 threonylcarbamoyladenosine biosynthesis protein TsaE (COG0802): C7H75_RS18400 (WP_064079388.1, 170 aa)
- TrmB, tRNA G46 N7-methylase TrmB (COG0220; EC 2.1.1.33): C7H75_RS21300 (WP_106852053.1, 269 aa)
- TrmD, tRNA G37 N-methylase TrmD (COG0336; EC 2.1.1.228): C7H75_RS09990 (WP_005513944.1, 232 aa)
- MnmA, tRNA U34 2-thiouridine synthase MnmA/TrmU, contains the PP-loop ATPase domain (COG0482; EC 2.8.1.13): C7H75_RS16640 (WP_005518983.1, 372 aa)
- PcnB, tRNA nucleotidyltransferase/poly(A) polymerase (COG0617; EC 2.7.7.72): C7H75_RS24245 (WP_005516659.1, 484 aa)
- Gcd14, tRNA A58 N-methylase Trm61 (COG2519; EC 2.1.1.220): C7H75_RS12520 (WP_013416015.1, 283 aa)
- SpoU, tRNA G18 (ribose-2'-O)-methylase SpoU (COG0566; EC 2.1.1.34): C7H75_RS03370 (WP_005515672.1, 321 aa), C7H75_RS05790 (WP_005515073.1, 268 aa), C7H75_RS13380 (WP_013416149.1, 266 aa), C7H75_RS20610 (WP_081184625.1, 226 aa)
- TadA, tRNA(Arg) A34 adenosine deaminase TadA (COG0590; EC 3.5.4.33): C7H75_RS01465 (WP_005516189.1, 152 aa), C7H75_RS12430 (WP_022595909.1, 188 aa), C7H75_RS13020 (WP_037085230.1, 158 aa), C7H75_RS22135 (WP_005517269.1, 156 aa)
- RluF, tRNA(Tyr)-35 pseudouridylate synthase RluF (COG1187): C7H75_RS13195 (WP_005512980.1, 321 aa)
- Tgt, Queuine/archaeosine tRNA-ribosyltransferase (COG0343; EC 2.4.2.29): C7H75_RS01655 (WP_080559290.1, 421 aa)
- TilS, tRNA(Ile)-lysidine synthase TilS/MesJ or tRNA-C32 2-thiocytidine synthase TtcA (COG0037; EC 6.3.4.19;EC 2.8.1.-): C7H75_RS03105 (WP_233281851.1, 329 aa)
- Trm4, tRNA-C34 or C48 C5-methylase Trm4/Trm9 (COG0144; EC:2.1.1.229;EC 2.1.1.-): C7H75_RS11850 (WP_084844179.1, 495 aa)
- TrmA, tRNA/tmRNA/rRNA uracil-C5-methylase, TrmA/RlmC/RlmD family (COG2265; EC 2.1.1.35;EC 2.1.1.189;EC 2.1.1.190): C7H75_RS11170 (WP_175280031.1, 421 aa)
- Dcm, tRNA-C38 C5-methylase DNMT2/TRDMT1 (COG0270; EC 2.1.1.204): C7H75_RS01420 (WP_013414575.1, 387 aa), C7H75_RS24755 (WP_106852132.1, 330 aa), C7H75_RS24785 (WP_106852138.1, 421 aa)
- CmoM, tRNA-U34 5-carboxymethoxyuridine methylase CmoM (COG2227; EC:2.1.1.-): C7H75_RS01740 (WP_106851970.1, 279 aa), C7H75_RS04045 (WP_081121564.1, 212 aa), C7H75_RS07530 (WP_084968338.1, 195 aa), C7H75_RS16675 (WP_172504537.1, 289 aa), C7H75_RS18905 (WP_005518303.1, 267 aa), C7H75_RS21120 (WP_081205918.1, 203 aa), C7H75_RS21235 (WP_037085975.1, 251 aa)
- TapT, tRNA-U47 aminocarboxypropyltransferase TapT (COG1187; EC:2.5.1.25): C7H75_RS13195 (WP_005512980.1, 321 aa)
- TrmL, tRNA(Leu) C34 or U34 (ribose-2'-O)-methylase TrmL, contains SPOUT domain (COG0219; EC 2.1.1.207): C7H75_RS18050 (WP_022597236.1, 154 aa)
- TrmR, tRNA 5-hydroxyU34 O-methylase TrmR/YrrM (COG4122; EC 2.1.1.-): C7H75_RS08125 (WP_217627232.1, 190 aa)
- TruA, tRNA-U38,U39,U40 pseudouridine synthase TruA (COG0101; EC 5.4.99.12): C7H75_RS18525 (WP_081120717.1, 296 aa)
- TruB, tRNA-U55 pseudouridine synthase TruB (COG0130; EC 5.4.99.25): C7H75_RS10600 (WP_084846130.1, 308 aa)
Not found in this genome: MiaE (COG4445), TcdA (COG1179), Bud32 (COG3642), Pcc1 (COG2892), Trm11 (COG1041), MnmC (COG4121), MnmE (COG0486), MnmG (COG0445), QueA (COG0809), QueC (COG0603), QueD (COG0720), QueE (COG0602), QueFC (COG0780), QueG (COG1600), CCA1 (COG1746), Cgi121 (COG1617), Pus10 (COG1258), SEN2 (COG1676), SelU (COG2603), Tan1 (COG1818), Thg1 (COG4021), TiaS (COG1571), TmcA (COG1444), TmcAL (COG1323), Trl1 (COG5324), Trm5 (COG2520), Trm7 (COG0293), TrmFO (COG1206), TrmJ (COG0565), CmoB (COG0500), TrmK (COG2384), TrmN6 (COG4123), TrmO (COG1720), TrmY (COG1901), Trm1 (COG1867), Trm10 (COG2419), Trm14 (COG0116), TruD (COG0585), Tyw1 (COG0731), Tyw3 (COG1590),  (COG2117)

Pathway or system: tRNA modification.
